(R)-pantothenate biosynthesis in Klebsiella pneumoniae IS43

Class: Cofactor biosynthesis. Proteins placed by automatic annotation (unreviewed entries).

Sub-pathway: (R)-pantoate from 3-methyl-2-oxobutanoate
Step 2 of 2: 2-dehydropantoate 2-reductase (EC 1.1.1.169). Genes: W1DH72
  (R)-pantoate + NADP(+) = 2-dehydropantoate + NADPH + H(+) [RHEA:16233]

Sub-pathway: beta-alanine from L-aspartate
Step 1 of 1: aspartate 1-decarboxylase (EC 4.1.1.11). Genes: panD (W1DNA2)
  L-aspartate + H(+) = beta-alanine + CO2 [RHEA:19497]

Sub-pathway: (R)-pantothenate from (R)-pantoate and beta-alanine
Step 1 of 1: pantoate--beta-alanine ligase (AMP-forming) (EC 6.3.2.1). Genes: panC (W1DRZ3)
  (R)-pantoate + beta-alanine + ATP = (R)-pantothenate + AMP + diphosphate + H(+) [RHEA:10912]
